L-lysine biosynthesis via DAP pathway in Oceanobacillus halophilus

Class: Amino-acid biosynthesis. Proteins placed by automatic annotation (unreviewed entries).

Sub-pathway: (S)-tetrahydrodipicolinate from L-aspartate
Step 1 of 4: aspartate kinase (EC 2.7.2.4). Genes: D8M06_02770 (A0A495AD63), dapG (D8M06_01635, A0A495AD81)
  L-aspartate + ATP = 4-phospho-L-aspartate + ADP [RHEA:23776]
Step 2 of 4: aspartate-semialdehyde dehydrogenase (EC 1.2.1.11). Genes: asd (D8M06_01630, A0A495ACJ0)
  L-aspartate 4-semialdehyde + phosphate + NADP(+) = 4-phospho-L-aspartate + NADPH + H(+) [RHEA:24284]
Step 3 of 4: 4-hydroxy-tetrahydrodipicolinate synthase (EC 4.3.3.7). Genes: dapA (D8M06_15340, A0A494ZW29), dapA (D8M06_16220, A0A494ZYR6)
  L-aspartate 4-semialdehyde + pyruvate = (2S,4S)-4-hydroxy-2,3,4,5-tetrahydrodipicolinate + H2O + H(+) [RHEA:34171]
Step 4 of 4: 4-hydroxy-tetrahydrodipicolinate reductase (EC 1.17.1.8). Genes: dapB (D8M06_02240, A0A495ADP3)
  (S)-2,3,4,5-tetrahydrodipicolinate + NAD(+) + H2O = (2S,4S)-4-hydroxy-2,3,4,5-tetrahydrodipicolinate + NADH + H(+) [RHEA:35323]
  (S)-2,3,4,5-tetrahydrodipicolinate + NADP(+) + H2O = (2S,4S)-4-hydroxy-2,3,4,5-tetrahydrodipicolinate + NADPH + H(+) [RHEA:35331]

Sub-pathway: DL-2,6-diaminopimelate from (S)-tetrahydrodipicolinate
Step 1 of 1: diaminopimelate dehydrogenase (EC 1.4.1.16). Genes: D8M06_09350 (A0A495A3C8)
  meso-2,6-diaminopimelate + NADP(+) + H2O = (S)-2-amino-6-oxoheptanedioate + NH4(+) + NADPH + H(+) [RHEA:13561]

Sub-pathway: LL-2,6-diaminopimelate from (S)-tetrahydrodipicolinate (succinylase route)
Step 3 of 3: succinyl-diaminopimelate desuccinylase (EC 3.5.1.18). Genes: D8M06_06060 (A0A495A7Q8)
  N-succinyl-(2S,6S)-2,6-diaminopimelate + H2O = (2S,6S)-2,6-diaminopimelate + succinate [RHEA:22608]

Sub-pathway: DL-2,6-diaminopimelate from LL-2,6-diaminopimelate
Step 1 of 1: diaminopimelate epimerase (EC 5.1.1.7). Genes: dapF (D8M06_04985, A0A495A726)
  (2S,6S)-2,6-diaminopimelate = meso-2,6-diaminopimelate [RHEA:15393]

Sub-pathway: L-lysine from DL-2,6-diaminopimelate
Step 1 of 1: diaminopimelate decarboxylase (EC 4.1.1.20). Genes: lysA (D8M06_02590, A0A495ACL7)
  meso-2,6-diaminopimelate + H(+) = L-lysine + CO2 [RHEA:15101]
